Pathway: Glucosinolate biosynthesis - Cucurbita maxima (winter squash)
KEGG pathway cmax00966
Organism: Cucurbita maxima (winter squash) (Eukaryotes > Plants > Eudicots > Cucumber family)
Projected from a reference pathway through KEGG orthologs, so not all of it need apply to this organism.
Class: Metabolism > Biosynthesis of other secondary metabolites

Glucosinolates are biologically active secondary metabolites found in Brassicaceae (mustard family) and related families.These compounds are genetically variable within plant species and used as natural pesticides, such as against insect herbivores. All glucosinolates share a common structure consisting of a beta-thioglucose moiety, a sulfonated oxime moiety, and a variable aglycone side chain derived from an alpha-amino acid. Genes encoding glucosinolate biosynthetic enzymes have been identified in Arabidopsis thaliana by genetic polymorphisms and loss-of-function mutations. This map shows examples of side chain elongation in methionine-derived glucosinolates and the core pathway for biosynthesis of glucosinolates from amino acids.

Reactions
L-Leucine <=> 4-Methyl-2-oxopentanoate. L-Leucine + 2-Oxoglutarate <=> 4-Methyl-2-oxopentanoate + L-Glutamate (R01090, EC 2.6.1.42). Catalysed by branched-chain amino acid aminotransferase: 111478065, 111492027, 111496411, 111496740.
L-Valine <=> 3-Methyl-2-oxobutanoic acid. L-Valine + 2-Oxoglutarate <=> 3-Methyl-2-oxobutanoic acid + L-Glutamate (R01214, EC 2.6.1.42). Catalysed by branched-chain amino acid aminotransferase: 111478065, 111492027, 111496411, 111496740.
L-Isoleucine <=> (S)-3-Methyl-2-oxopentanoic acid. L-Isoleucine + 2-Oxoglutarate <=> (S)-3-Methyl-2-oxopentanoic acid + L-Glutamate (R02199, EC 2.6.1.42). Catalysed by branched-chain amino acid aminotransferase: 111478065, 111492027, 111496411, 111496740.
2-(2'-Methylthio)ethylmalic acid <=> 3-(2'-Methylthio)ethylmalic acid (R08620, EC 4.2.1.170). Catalysed by 3-isopropylmalate/(R)-2-methylmalate dehydratase large subunit: 111471179.
2-Oxo-5-methylthiopentanoic acid <=> Homomethionine. 2-Oxo-5-methylthiopentanoic acid + L-Amino acid <=> Homomethionine + 2-Oxo acid (R08622, EC 2.6.1.-). Catalysed by branched-chain amino acid aminotransferase: 111478065, 111492027, 111496411, 111496740.
2-(3'-Methylthio)propylmalic acid <=> 3-(3'-Methylthio)propylmalic acid (R08624, EC 4.2.1.170). Catalysed by 3-isopropylmalate/(R)-2-methylmalate dehydratase large subunit: 111471179.
2-Oxo-6-methylthiohexanoic acid <=> Dihomomethionine. 2-Oxo-6-methylthiohexanoic acid + L-Amino acid <=> Dihomomethionine + 2-Oxo acid (R08626, EC 2.6.1.-). Catalysed by branched-chain amino acid aminotransferase: 111478065, 111492027, 111496411, 111496740.
2-(4'-Methylthio)butylmalic acid <=> 3-(4'-Methylthio)butylmalic acid (R08628, EC 4.2.1.170). Catalysed by 3-isopropylmalate/(R)-2-methylmalate dehydratase large subunit: 111471179.
2-(5'-Methylthio)pentylmalic acid <=> 3-(5'-Methylthio)pentylmalic acid (R08634, EC 4.2.1.170). Catalysed by 3-isopropylmalate/(R)-2-methylmalate dehydratase large subunit: 111471179.
2-(6'-Methylthio)hexylmalic acid <=> 3-(6'-Methylthio)hexylmalic acid (R08641, EC 4.2.1.170). Catalysed by 3-isopropylmalate/(R)-2-methylmalate dehydratase large subunit: 111471179.
2-(7'-Methylthio)heptylmalic acid <=> 3-(7'-Methylthio)heptylmalic acid (R08645, EC 4.2.1.170). Catalysed by 3-isopropylmalate/(R)-2-methylmalate dehydratase large subunit: 111471179.

Compounds on the reference map, across all species
L-Methionine; L-Tryptophan; L-Phenylalanine; L-Tyrosine; L-Leucine; 3-Methyl-2-oxobutanoic acid; L-Valine; 4-Methyl-2-oxopentanoate; L-Isoleucine; (S)-3-Methyl-2-oxopentanoic acid; Benzyl-desulfoglucosinolate; 4-Methylthio-2-oxobutanoic acid; Glucotropaeolin; Indole-3-acetaldehyde oxime; (E)-2-Methylpropanal oxime; Phenylacetothiohydroximate; (E)-4-Hydroxyphenylacetaldoxime; Glucobrassicin; Glucoberteroin; Glucocochlearin; Glucoerucin; Glucoiberverin; Gluconasturtiin; Glucoputranjivin; Sinalbin; Indolylmethylthiohydroximate; Indolylmethyl-desulfoglucosinolate; S-(Indolylmethylthiohydroximoyl)-L-cysteine; 2-(2'-Methylthio)ethylmalic acid; 2-Oxo-5-methylthiopentanoic acid; 3-(2'-Methylthio)ethylmalic acid; Homomethionine; 2-(3'-Methylthio)propylmalic acid; 3-(3'-Methylthio)propylmalic acid; 2-Oxo-6-methylthiohexanoic acid; Dihomomethionine; 2-(4'-Methylthio)butylmalic acid; 3-(4'-Methylthio)butylmalic acid; 2-Oxo-7-methylthioheptanoic acid; Trihomomethionine; 2-(5'-Methylthio)pentylmalic acid; 3-(5'-Methylthio)pentylmalic acid; 2-Oxo-8-methylthiooctanoic acid; Tetrahomomethionine; 2-(6'-Methylthio)hexylmalic acid; 3-(6'-Methylthio)hexylmalic acid; 2-Oxo-9-methylthiononanoic acid; Pentahomomethionine; 2-(7'-Methylthio)heptylmalic acid; 3-(7'-Methylthio)heptylmalic acid; 2-Oxo-10-methylthiodecanoic acid; Hexahomomethionine; L-Homophenylalanine; 3-Phenylpropionaldoxim; S-(Phenylacetothiohydroximoyl)-L-cysteine; S-(Hydroxyphenylacetothiohydroximoyl)-L-cysteine; p-Hydroxyphenylacetothiohydroximate; p-Hydroxybenzyldesulphoglucosinolate; 4-Methylthiobutanaldoxime; S-(4-Methylthiobutylthiohydroximoyl)-L-cysteine; 4-Methylthiobutylthiohydroximate; 3-Methylthiopropyl-desulfoglucosinolate; 5-Methylthiopentanaldoxime; 6-Methylthiohexanaldoxime; 4-Methylthiobutyl-desulfoglucosinolate; 7-Methylthioheptanaldoxime; Glucolesquerellin; 8-Methylthiooctanaldoxime; 7-Methylthioheptyl glucosinolate; 9-Methylthiononanaldoxime; 8-Methylthiooctyl glucosinolate; 3-Methylbutyraldehyde oxime; 2-Methylpropyl glucosinolate; (E)-2-Methylbutanal oxime; (E)-Phenylacetaldoxime; 7-Methylthioheptyl-desulfoglucosinolate; 8-Methylthiooctyl-desulfoglucosinolate

Related pathways
Cysteine and methionine metabolism; Valine, leucine and isoleucine biosynthesis; Phenylalanine, tyrosine and tryptophan biosynthesis
